phosphatidylcholine biosynthesis I

Organism: Zea mays CML103
Source: MaizeGDB_E2P2_CML103 E2P2 pathway table (computationally predicted pathway/genome database)

Reactions in order:
1. choline + ATP => H+ + phosphocholine + ADP (EC 2.7.1.32; CHOLINE-KINASE-RXN)
   enzyme: choline kinase, encoded by Zm00021ab156600, Zm00021ab343530
2. H+ + phosphocholine + CTP => CDP-choline + diphosphate (EC 2.7.7.15; 2.7.7.15-RXN)
   enzyme: choline-phosphate cytidylyltransferase, encoded by Zm00021ab025030, Zm00021ab174310, Zm00021ab236170, Zm00021ab423690
3. a 1,2-diacyl-sn-glycerol + CDP-choline => a phosphatidylcholine + CMP + H+ (EC 2.7.8.2; RXN-5781)
   enzyme: diacylglycerol cholinephosphotransferase, encoded by Zm00021ab233250, Zm00021ab280920, Zm00021ab282980, Zm00021ab392760

Genes (10): Zm00021ab156600, Zm00021ab343530, Zm00021ab025030, Zm00021ab174310, Zm00021ab236170, Zm00021ab423690, Zm00021ab233250, Zm00021ab280920, Zm00021ab282980, Zm00021ab392760

Identifier: PWY3O-450
Synonyms: CDP-choline pathway; Kennedy pathway
Pathway class: Phosphatidylcholine Biosynthesis
Evidence in the reference record: author statement, computational
References: PMID 16807089

Summary (from the reference record of this pathway):
General Background Phosphatidylcholine is one of the major constituents of membrane phospholipids in eukaryotes (see superpathway of phospholipid biosynthesis II (plants)). It is also present in the membranes of some bacteria. The phosphatidylcholine biosynthetic pathways vary among different organisms. At least four alternative routes have been reported in plants (see 1-4 below, [PMID 16666397, 16666464, 11115895, 7998981, 15147879]). Additional routes were reported in animals and yeast (see 1 and 5 below, [PMID 438165, 16246068] and reviewed in [PMID 18204095, 17010666]) and bacteria (see 1, 5 and 6 below, [PMID 10858449, 14756787] and reviewed in [PMID 14663079, 20656373]). 1) The first pathway (depicted here) is a branch of the Kennedy pathway for the de novo biosynthesis of phosphatidylethanolamine (a phosphatidylethanolamine) and phosphatidylcholine (a phosphatidylcholine) in eukaryotes (reviewed in [PMID 20503434]) (see also phosphatidylethanolamine biosynthesis II). 2) The second pathway (phosphatidylcholine biosynthesis II) depends on three consecutive N-methylation steps that are carried out on phospho-bases, phosphoethanolamine, phospho-N-methylethanolamine, and phospho-N-dimethylethanolamine. 3) The third pathway (phosphatidylcholine biosynthesis III) depends on an initial N-methylation with phospho-base phosphoethanolamine, and followed by two downstream N-methylations on phosphatidyl-bases, phosphatidyl-N-methylethanolamine and phosphatidyl-N-dimethylethanolamine. In plants, phosphatidyl-N-methylethanolamine is believed to be derived from CDP-methylethanolamine, whereas in animals, it is a direct methylation product from phosphatidylethanolamine [PMID 438165]. 4) The fourth pathway (phosphatidylcholine biosynthesis IV) depends on two N-methylations with phospho-base phosphoethanolamine and phospho-N-methylethanolamine, followed by a downstream N-methylation on phosphatidyl-base phosphatidyl-N-dimethylethanolamine. 5) The fifth pathway (phosphatidylcholine biosynthesis V) depends on the direct conversion of the phosphatidyl-base phosphatidylethanolamine to phosphatidylcholine by successive methylations. 6) The sixth pathway (phosphatidylcholine biosynthesis VI) involves a one-step direct condensation of choline with CDP-diacylglycerol to form phosphatidylcholine by the bacterial enzyme phosphatidylcholine synthase (EC 2.7.8.24). About This Pathway This pathway depends on choline kinase and on the availability of choline. Animals obtain choline, an essential nutrient, primarily from the diet. They can also produce choline by conversion of phosphatidylethanolamine to phosphatidylcholine (see 5 above) followed by catabolism of phosphatidylcholine to choline (see pathway phospholipases) (reviewed in [PMID 18204095]). The yeast Saccharomyces cerevisiae also utilizes the pathway shown here, although the methylation pathway shown in phosphatidylcholine biosynthesis V is its primary pathway. In the pathway shown here, either exogenous choline is taken up by active transport, or endogenous choline can be obtained from phosphatidylcholine turnover (reviewed in [PMID 17010666, 16246068]). It is generally accepted that plants produce phosphatidylcholine via a mixed CDP-choline and methylation pathway (in [PMID 15147879]) (see pathway superpathway of phosphatidylcholine biosynthesis). Choline kinase activity has been reported from a number of plants such as Arabidopsis [PMID 15147879], soybean [PMID 8934624] and castor bean [PMID 2925673]. In Arabidopsis, this pathway is significant when the plants are under salt stress [PMID 2925673]. In addition, this pathway has been identified in the bacterium Treponema denticola [PMID 14756787].
